Mureine biosynthesis in Desulfurococcus amylolyticus 1221n

Genome GCF_000020905.1 (Crenarchaeota); 2 of 11 orthologous groups present.

- Rfe, UDP-N-acetylmuramyl pentapeptide phosphotransferase/UDP-N-acetylglucosamine-1-phosphate transferase (COG0472; EC 2.7.8.13): DKAM_RS03230 (WP_012608344.1, 334 aa)
- MurG, UDP-N-acetylglucosamine:LPS N-acetylglucosamine transferase (COG0707; EC 2.4.1.227): DKAM_RS03935 (WP_157857602.1, 327 aa)
Not found in this genome: MurA (COG0766), MurB (COG0812), MurC (COG0773), MurD (COG0771), MurE (COG0769), MurF (COG0770), MurI (COG0796), DdlA (COG1181), Alr (COG0787)
